L-phenylalanine degradation in Patiriisocius marinus

Class: Amino-acid degradation. Proteins placed by automatic annotation (unreviewed entries).

Other members. Genes: fahA (ULMA_29930, A0A5J4ISC4)
